# Chitobiose Degradation (SMP0471092)

Organism: Parabacteroides johnsonii DSM 18315
Category: Metabolite Pathway / Metabolic
Propagated by homology from SMP0002056

## Description
Diacetylchitobiose (also known as N,N'-diacetylchitobiose and chitobiose) is a sole source of carbon for E.coli. PTS system mannitol-specific EIICBA component facilitates the imports of diacetylchitobiose as well as the phosphorylation to diacetylchitobiose 6'-phosphate. Later on, diacetylchitobiose 6'-phosphate is hydrolyzed to N-monoacetylchitobiose 6'-phosphate, which also produce acetic acid. N-monoacetylchitobiose 6'-phosphate undergoes further hydrolyzation to form N-Acetyl-D-Glucosamine 6-Phosphate and glucosamine by monoacetylchitobiose-6-phosphate hydrolase.

## Genes in the diagram
PRABACTJOHN_03884

## Compounds and other labels in the diagram
Acetic acid; Diacetylchitobiose; Diacetylchitobiose-6-phosphate; Glucosamine; N'-monoacetylchitobiose-6'-phosphate; N-Acetyl-D-Glucosamine 6-Phosphate; Protein; Water